Organism: Streptomonospora nanhaiensis. Proteins placed by automatic annotation (unreviewed entries).

Sub-pathway: (R)-pantoate from 3-methyl-2-oxobutanoate
Step 1 of 2: 3-methyl-2-oxobutanoate hydroxymethyltransferase (EC 2.1.2.11). Genes: panB (HNR12_001269, A0A853BKD3)
  (6R)-5,10-methylene-5,6,7,8-tetrahydrofolate + 3-methyl-2-oxobutanoate + H2O = 2-dehydropantoate + (6S)-5,6,7,8-tetrahydrofolate [RHEA:11824]
Step 2 of 2: 2-dehydropantoate 2-reductase (EC 1.1.1.169). Genes: HNR12_000297 (A0A853BG70)
  (R)-pantoate + NADP(+) = 2-dehydropantoate + NADPH + H(+) [RHEA:16233]

Sub-pathway: beta-alanine from L-aspartate
Step 1 of 1: aspartate 1-decarboxylase (EC 4.1.1.11). Genes: panD (HNR12_000209, A0A853BH40)
  L-aspartate + H(+) = beta-alanine + CO2 [RHEA:19497]

Sub-pathway: (R)-pantothenate from (R)-pantoate and beta-alanine
Step 1 of 1: pantoate--beta-alanine ligase (AMP-forming) (EC 6.3.2.1). Genes: panC (HNR12_002700, A0A853BMH5)
  (R)-pantoate + beta-alanine + ATP = (R)-pantothenate + AMP + diphosphate + H(+) [RHEA:10912]

Pathway: (R)-pantothenate biosynthesis (cofactor biosynthesis) in Streptomonospora nanhaiensis.
